A KEGG organism pathway
Organism: Xanthomonas citri subsp. citri 306 (Prokaryotes > Bacteria > other Gammaproteobacteria > Xanthomonas)
Genes are placed on KEGG's reference pathway by orthology. The organism may not use every step.

Reaction sequence 1
1) GTP => 2,5-Diamino-6-(5-phospho-D-ribosylamino)pyrimidin-4(3H)-one. GTP + 4 H2O <=> Formate + 2,5-Diamino-6-(5-phospho-D-ribosylamino)pyrimidin-4(3H)-one + 2 Orthophosphate (R00425, EC 3.5.4.25). Catalysed by GTP cyclohydrolase II: J151_03970; 3,4-dihydroxy 2-butanone 4-phosphate synthase / GTP cyclohydrolase II: J151_00873.
2) 2,5-Diamino-6-(5-phospho-D-ribosylamino)pyrimidin-4(3H)-one => 5-Amino-6-(5'-phosphoribosylamino)uracil. 2,5-Diamino-6-(5-phospho-D-ribosylamino)pyrimidin-4(3H)-one + H2O <=> 5-Amino-6-(5'-phosphoribosylamino)uracil + Ammonia (R03459, EC 3.5.4.26). Catalysed by diaminohydroxyphosphoribosylaminopyrimidine deaminase / 5-amino-6-(5-phosphoribosylamino)uracil reductase: J151_00869.
3) 5-Amino-6-(5'-phosphoribosylamino)uracil => 5-Amino-6-(5'-phospho-D-ribitylamino)uracil. 5-Amino-6-(5'-phospho-D-ribitylamino)uracil + NADP+ <=> 5-Amino-6-(5'-phosphoribosylamino)uracil + NADPH + H+ (R03458, EC 1.1.1.193). Catalysed by diaminohydroxyphosphoribosylaminopyrimidine deaminase / 5-amino-6-(5-phosphoribosylamino)uracil reductase: J151_00869.
4) 5-Amino-6-(5'-phospho-D-ribitylamino)uracil => 5-Amino-6-(1-D-ribitylamino)uracil. 5-Amino-6-(5'-phospho-D-ribitylamino)uracil + H2O <=> 5-Amino-6-(1-D-ribitylamino)uracil + Orthophosphate (R07280, EC 3.1.3.104). Catalysed by FMN hydrolase / 5-amino-6-(5-phospho-D-ribitylamino)uracil phosphatase: J151_04164.
5) New starting compound: D-Ribulose 5-phosphate => L-3,4-Dihydroxybutan-2-one 4-phosphate. D-Ribulose 5-phosphate <=> L-3,4-Dihydroxybutan-2-one 4-phosphate + Formate (R07281, EC 4.1.99.12). Catalysed by 3,4-dihydroxy 2-butanone 4-phosphate synthase / GTP cyclohydrolase II: J151_00873.
6) 5-Amino-6-(1-D-ribitylamino)uracil + L-3,4-Dihydroxybutan-2-one 4-phosphate => 6,7-Dimethyl-8-(D-ribityl)lumazine. 5-Amino-6-(1-D-ribitylamino)uracil + L-3,4-Dihydroxybutan-2-one 4-phosphate <=> 6,7-Dimethyl-8-(D-ribityl)lumazine + 2 H2O + Orthophosphate (R04457, EC 2.5.1.78). Catalysed by 6,7-dimethyl-8-ribityllumazine synthase: J151_00874.
7) 6,7-Dimethyl-8-(D-ribityl)lumazine => Riboflavin. 2 6,7-Dimethyl-8-(D-ribityl)lumazine <=> Riboflavin + 5-Amino-6-(1-D-ribitylamino)uracil (R00066, EC 2.5.1.9). Catalysed by riboflavin synthase: J151_00872.
8) Riboflavin => FMN. ATP + Riboflavin <=> ADP + FMN (R00549, EC 2.7.1.26). Catalysed by riboflavin kinase / FMN adenylyltransferase: J151_01395.
9) FMN => FAD. ATP + FMN <=> Diphosphate + FAD (R00161, EC 2.7.7.2). Catalysed by riboflavin kinase / FMN adenylyltransferase: J151_01395.

Further reactions
FMN => Riboflavin. FMN + H2O <=> Riboflavin + Orthophosphate (R00548, EC 3.1.3.102, 3.1.3.2). Catalysed by 4-phytase / acid phosphatase: J151_00678, J151_00938, J151_04311; acid phosphatase (class A): J151_04553; FMN hydrolase / 5-amino-6-(5-phospho-D-ribitylamino)uracil phosphatase: J151_04164.
FMN => Reduced FMN. Reduced FMN + NADP+ <=> FMN + NADPH + H+ (R05706, EC 1.5.1.38). Catalysed by FMN reductase: J151_00453, J151_00978.
Dimethylallyl diphosphate => Dimethylallyl phosphate. Dimethylallyl diphosphate + H2O <=> Dimethylallyl phosphate + Orthophosphate (R12896, EC 3.6.1.-). Catalysed by ADP-ribose diphosphatase: J151_01037.

This pathway is Riboflavin metabolism - Xanthomonas citri subsp. citri 306.
KEGG pathway xct00740
Class: Metabolism > Metabolism of cofactors and vitamins

Modules complete in this genome
Riboflavin biosynthesis, plants and bacteria, GTP => riboflavin/FMN/FAD (M00125)
